PpGpp biosynthesis in Lactobacillus kalixensis DSM 16043

Class: Purine metabolism. Proteins placed by automatic annotation (unreviewed entries).

Sub-pathway: ppGpp from GTP
Step 1 of 2: GTP diphosphokinase (EC 2.7.6.5). Genes: FC46_GL001827 (A0A0R1UM13)
  GTP + ATP = guanosine 3'-diphosphate 5'-triphosphate + AMP [RHEA:22088]

Not placed at a step:
Other members. Genes: FC46_GL000117 (A0A0R1UDP7), FC46_GL000351 (A0A0R1UH80)
